Mitochondrial fatty acid beta-oxidation in Cochlearius cochlearius

Class: Lipid metabolism. Proteins placed by automatic annotation (unreviewed entries).

Member: long-chain-acyl-CoA dehydrogenase (EC 1.3.8.8). Genes: Acadl (COCCOC_R06368, A0A7K8P2W2)
  hexanoyl-CoA + oxidized [electron-transfer flavoprotein] + H(+) = (2E)-hexenoyl-CoA + reduced [electron-transfer flavoprotein] [RHEA:43464]
  oxidized [electron-transfer flavoprotein] + hexadecanoyl-CoA + H(+) = (2E)-hexadecenoyl-CoA + reduced [electron-transfer flavoprotein] [RHEA:43448]
  tetradecanoyl-CoA + oxidized [electron-transfer flavoprotein] + H(+) = (2E)-tetradecenoyl-CoA + reduced [electron-transfer flavoprotein] [RHEA:47316]
  dodecanoyl-CoA + oxidized [electron-transfer flavoprotein] + H(+) = (2E)-dodecenoyl-CoA + reduced [electron-transfer flavoprotein] [RHEA:47296]
  decanoyl-CoA + oxidized [electron-transfer flavoprotein] + H(+) = (2E)-decenoyl-CoA + reduced [electron-transfer flavoprotein] [RHEA:48176]
  octanoyl-CoA + oxidized [electron-transfer flavoprotein] + H(+) = (2E)-octenoyl-CoA + reduced [electron-transfer flavoprotein] [RHEA:48180]
  eicosanoyl-CoA + oxidized [electron-transfer flavoprotein] + H(+) = (2E)-eicosenoyl-CoA + reduced [electron-transfer flavoprotein] [RHEA:47236]
  oxidized [electron-transfer flavoprotein] + (9Z)-octadecenoyl-CoA + H(+) = (2E,9Z)-octadecadienoyl-CoA + reduced [electron-transfer flavoprotein] [RHEA:47300]
  octadecanoyl-CoA + oxidized [electron-transfer flavoprotein] + H(+) = (2E)-octadecenoyl-CoA + reduced [electron-transfer flavoprotein] [RHEA:47240]
  a long-chain 2,3-saturated fatty acyl-CoA + oxidized [electron-transfer flavoprotein] + H(+) = a long-chain (2E)-enoyl-CoA + reduced [electron-transfer flavoprotein] [RHEA:17721]
  (5Z)-tetradecenoyl-CoA + oxidized [electron-transfer flavoprotein] + H(+) = (2E,5Z)-tetradecadienoyl-CoA + reduced [electron-transfer flavoprotein] [RHEA:47448]
  docosanoyl-CoA + oxidized [electron-transfer flavoprotein] + H(+) = (2E)-docosenoyl-CoA + reduced [electron-transfer flavoprotein] [RHEA:47228]
  tetracosanoyl-CoA + oxidized [electron-transfer flavoprotein] + H(+) = (2E)-tetracosenoyl-CoA + reduced [electron-transfer flavoprotein] [RHEA:47232]
